Path2Models BMID000000142702: genome-scale metabolic model of Candidatus Mycoplasma haemominutum 'Birmingham 1'
Generated automatically from KEGG and MetaCyc with the SuBliMinaL Toolbox for the Path2Models project (PMID 24180668). The file also holds 233 placeholder transport steps without genes, one for each metabolite, which are not listed.

The model has 115 reactions, 410 metabolites and 62 genes. Metabolites by compartment: intracellular 190, extracellular 187, biomass 33.
The model assigns no subsystems; reactions are grouped by the KEGG pathway of their KEGG reaction, so a group may be only a fragment of its pathway. Arrows are two-way because the pipeline did not curate directions.

Subsystems (reactions, genes):
- Purine metabolism: 30, 16
- Aminoacyl-tRNA biosynthesis: 23, 21
- Pyrimidine metabolism: 16, 16
- Glycolysis / Gluconeogenesis: 15, 10
- Carbon fixation in photosynthetic organisms: 7, 5
- Pentose phosphate pathway: 7, 4
- Methane metabolism: 6, 5
- Fructose and mannose metabolism: 6, 3
- Pyruvate metabolism: 6, 2
- Selenocompound metabolism: 5, 4
- Nicotinate and nicotinamide metabolism: 5, 3
- Glycerophospholipid metabolism: 4, 3
- Galactose metabolism: 4, 1
- Cysteine and methionine metabolism: 2, 2
- Glutathione metabolism: 2, 1
- Glycerolipid metabolism: 2, 1
- Glycine, serine and threonine metabolism: 1, 1
- Inositol phosphate metabolism: 1, 1
- Starch and sucrose metabolism: 1, 1
- Amino sugar and nucleotide sugar metabolism: 1, 1
- Alanine, aspartate and glutamate metabolism: 1, 1
- Porphyrin and chlorophyll metabolism: 1, 1
- Carbon fixation pathways in prokaryotes: 1, 1
- Reactions with no subsystem: 1, 0

Biomass reaction BIOMASS_REACTION: glycine + L-tyrosine zwitterion + L-aspartate(1-) + L-lysinium(1+) + L-threonine zwitterion + L-isoleucine zwitterion + L-leucine zwitterion + L-valine zwitterion + L-argininium(1+) + L-asparagine zwitterion + glutamate(1-) + L-glutamine zwitterion + L-proline + L-histidine zwitterion + L-alanine zwitterion + L-serine + L-cysteine zwitterion + L-methionine zwitterion + L-phenylalanine + L-tryptophan zwitterion + AMP + GMP(3-) + CMP + UMP(2-) + dAMP + dGMP(2-) + dCMP(2-) + dTMP + glycogen + ATP => ADP + phosphate + biomass